Asparagine biosynthesis in Paralcaligenes KSB-10

Genome GCF_021266465.1 (Betaproteobacteria); 1 of 2 orthologous groups present.

- AsnB, Asparagine synthetase B (glutamine-hydrolyzing) (COG0367; EC 6.3.5.4): LSG25_RS19315 (WP_232742484.1, 638 aa)
Not found in this genome: AsnA (COG2502)
